# Sulfur relay system - Mycobacterium kokjensenii
KEGG pathway mkk04122
Organism: Mycobacterium kokjensenii (Prokaryotes > Bacteria > Actinomycetota > Mycolicibacter)
Projected from a reference pathway through KEGG orthologs, so not all of it need apply to this organism.
Only part of this genome's gene assignments is listed here.
Class: Genetic Information Processing > Folding, sorting and degradation

## Genes
  mnmA (MU0083_002548): tRNA-uridine 2-sulfurtransferase [K00566; EC 2.8.1.13]
  MU0083_003285: sulfurtransferase [K01011; EC 2.8.1.1, 2.8.1.2]
  thiS (MU0083_000335): sulfur carrier protein [K03154]
  moaC (MU0083_000738): cyclic pyranopterin monophosphate synthase [K03637; EC 4.6.1.17]
  moaA (MU0083_000743): GTP 3',8-cyclase [K03639; EC 4.1.99.22]
  moeZ (MU0083_002716): sulfur-carrier protein adenylyltransferase/sulfurtransferase [K21147; EC 2.7.7.80, 2.7.7.-, 2.8.1.11, 2.8.1.-]
